One subsystem of EMBL GEMs Paenibacillus odorifer DSM 15391, a genome-scale metabolic model of Paenibacillus odorifer DSM 15391: 3 reactions and 2 genes.
The model file names no subsystems; reactions are grouped by the subsystem or pathway that their identifiers have in BiGG, VMH, KEGG or MetaCyc, so a group may be only a fragment of its pathway.

- D-Fructose 1-phosphate <=> Dihydroxyacetone phosphate + D-Glyceraldehyde in the cytosol. D Fructose 1 phosphate D glyceraldehyde 3 phosphate lyase (EC 4.1.2.13), encoded by fba.
- H+ [extracellular space] + L-Rhamnose [extracellular space] => H+ [cytosol] + L-Rhamnose [cytosol]. L-rhamnose transport via proton symport, no gene assigned.
- NAD+ + D-Sorbitol => D-Fructose + H+ + NADH in the cytosol. D sorbitol dehydrogenase  D fructose producing (EC 1.1.1.15), encoded by WP_038573898.1.

Subsystem: Fructose and mannose metabolism